Riboflavin biosynthesis in Methylophilales bacterium HTCC2181

Class: Cofactor biosynthesis. Proteins placed by automatic annotation (unreviewed entries).

Sub-pathway: 2-hydroxy-3-oxobutyl phosphate from D-ribulose 5-phosphate
Step 1 of 1: 3,4-dihydroxy-2-butanone-4-phosphate synthase (EC 4.1.99.12). Genes: ribB (MB2181_05795, A0P7Q6)
  D-ribulose 5-phosphate = (2S)-2-hydroxy-3-oxobutyl phosphate + formate + H(+) [RHEA:18457]

Sub-pathway: 5-amino-6-(D-ribitylamino)uracil from GTP
Step 2 of 4: diaminohydroxyphosphoribosylaminopyrimidine deaminase (EC 3.5.4.26); 5-amino-6-(5-phosphoribosylamino)uracil reductase (EC 1.1.1.193). Genes: MB2181_05225 (A0P7E2)
  2,5-diamino-6-hydroxy-4-(5-phosphoribosylamino)-pyrimidine + H2O + H(+) = 5-amino-6-(5-phospho-D-ribosylamino)uracil + NH4(+) [RHEA:21868]
  5-amino-6-(5-phospho-D-ribitylamino)uracil + NADP(+) = 5-amino-6-(5-phospho-D-ribosylamino)uracil + NADPH + H(+) [RHEA:17845]

Sub-pathway: riboflavin from 2-hydroxy-3-oxobutyl phosphate and 5-amino-6-(D-ribitylamino)uracil
Step 1 of 2: 6,7-dimethyl-8-ribityllumazine synthase (EC 2.5.1.78). Genes: ribH (MB2181_06210, A0P7Y9)
  (2S)-2-hydroxy-3-oxobutyl phosphate + 5-amino-6-(D-ribitylamino)uracil = 6,7-dimethyl-8-(1-D-ribityl)lumazine + phosphate + 2 H2O + H(+) [RHEA:26152]
